Tricarboxylic acid cycle in Mesobacillus selenatarsenatis SF-1

Class: Carbohydrate metabolism. Proteins placed by automatic annotation (unreviewed entries).

Sub-pathway: (S)-malate from fumarate
Step 1 of 1: fumarate hydratase (EC 4.2.1.2). Genes: fumC (SAMD00020551_3168, A0A0A8X7K1)
  (S)-malate = fumarate + H2O [RHEA:12460]

Sub-pathway: oxaloacetate from (S)-malate (quinone route)
Step 1 of 1: malate dehydrogenase (quinone) (EC 1.1.5.4). Genes: mqo (SAMD00020551_1399, A0A0A8X549)
  (S)-malate + a quinone = a quinol + oxaloacetate [RHEA:46012]

Sub-pathway: isocitrate from oxaloacetate
Step 1 of 2: citrate synthase (unknown stereospecificity) (EC 2.3.3.16); citrate (Si)-synthase (EC 2.3.3.1). Genes: SAMD00020551_2893 (A0A0A8X631)
  oxaloacetate + acetyl-CoA + H2O = citrate + CoA + H(+) [RHEA:16845]
Step 2 of 2: aconitate hydratase (EC 4.2.1.3). Genes: SAMD00020551_1233 (A0A0A8X4L8)
  citrate = D-threo-isocitrate [RHEA:10336]

Sub-pathway: succinate from succinyl-CoA (ligase route)
Step 1 of 1: succinate--CoA ligase (ADP-forming) (EC 6.2.1.5); succinate--CoA ligase (GDP-forming) (EC 6.2.1.4). Genes: sucD (SAMD00020551_0678, A0A0A8WY14), sucC (SAMD00020551_0679, A0A0A8WZY8)
  succinate + ATP + CoA = succinyl-CoA + ADP + phosphate [RHEA:17661]
  GTP + succinate + CoA = succinyl-CoA + GDP + phosphate [RHEA:22120]
